A KEGG organism pathway
Organism: Zhouia spongiae (Prokaryotes > Bacteria > Bacteroidota > Zhouia)
Derived from the reference map by orthology, which does not show that the pathway is active here.

[Reaction sequence 1]
(1) Pyruvate => (S)-2-Acetolactate. (S)-2-Acetolactate + CO2 <=> 2 Pyruvate (R00226, EC 2.2.1.6). Catalysed by acetolactate synthase I/II/III large subunit: ilvB (MQE36_14345); acetolactate synthase I/III small subunit: ilvN (MQE36_14340).
(2) (S)-2-Acetolactate <=> 3-Hydroxy-3-methyl-2-oxobutanoic acid (R05071, EC 1.1.1.86). Catalysed by ketol-acid reductoisomerase: ilvC (MQE36_14335).
(3) 3-Hydroxy-3-methyl-2-oxobutanoic acid <=> (R)-2,3-Dihydroxy-3-methylbutanoate. (R)-2,3-Dihydroxy-3-methylbutanoate + NADP+ <=> 3-Hydroxy-3-methyl-2-oxobutanoic acid + NADPH + H+ (R04440, EC 1.1.1.86). Catalysed by ketol-acid reductoisomerase: ilvC.
- Alternative to steps 2-3: (S)-2-Acetolactate => (R)-2,3-Dihydroxy-3-methylbutanoate. (R)-2,3-Dihydroxy-3-methylbutanoate + NADP+ <=> (S)-2-Acetolactate + NADPH + H+ (R04439, EC 1.1.1.86). Catalysed by ketol-acid reductoisomerase: ilvC.
(4) (R)-2,3-Dihydroxy-3-methylbutanoate => 3-Methyl-2-oxobutanoic acid. (R)-2,3-Dihydroxy-3-methylbutanoate <=> 3-Methyl-2-oxobutanoic acid + H2O (R04441, EC 4.2.1.9). Catalysed by dihydroxy-acid dehydratase: ilvD (MQE36_14350).
(5) 3-Methyl-2-oxobutanoic acid => L-Valine. L-Valine + 2-Oxoglutarate <=> 3-Methyl-2-oxobutanoic acid + L-Glutamate (R01214, EC 2.6.1.42). Catalysed by branched-chain amino acid aminotransferase: MQE36_09770, MQE36_11860.
(6) New starting compound: 2-Oxobutanoate => (S)-2-Aceto-2-hydroxybutanoate. Pyruvate + 2-Oxobutanoate <=> (S)-2-Aceto-2-hydroxybutanoate + CO2 (R08648, EC 2.2.1.6). Catalysed by acetolactate synthase I/II/III large subunit: ilvB; acetolactate synthase I/III small subunit: ilvN.
(7) (S)-2-Aceto-2-hydroxybutanoate <=> (R)-3-Hydroxy-3-methyl-2-oxopentanoate (R05069, EC 1.1.1.86). Catalysed by ketol-acid reductoisomerase: ilvC.
(8) (R)-3-Hydroxy-3-methyl-2-oxopentanoate <=> (R)-2,3-Dihydroxy-3-methylpentanoate. (R)-2,3-Dihydroxy-3-methylpentanoate + NADP+ <=> (R)-3-Hydroxy-3-methyl-2-oxopentanoate + NADPH + H+ (R05068, EC 1.1.1.86). Catalysed by ketol-acid reductoisomerase: ilvC.
(9) (R)-2,3-Dihydroxy-3-methylpentanoate => (S)-3-Methyl-2-oxopentanoic acid. (R)-2,3-Dihydroxy-3-methylpentanoate <=> (S)-3-Methyl-2-oxopentanoic acid + H2O (R05070, EC 4.2.1.9). Catalysed by dihydroxy-acid dehydratase: ilvD.
(10) (S)-3-Methyl-2-oxopentanoic acid => L-Isoleucine. L-Isoleucine + 2-Oxoglutarate <=> (S)-3-Methyl-2-oxopentanoic acid + L-Glutamate (R02199, EC 2.6.1.42). Catalysed by branched-chain amino acid aminotransferase: MQE36_09770, MQE36_11860.

[Reaction sequence 2]
(1) 3-Methyl-2-oxobutanoic acid + Acetyl-CoA => alpha-Isopropylmalate. alpha-Isopropylmalate + CoA <=> Acetyl-CoA + 3-Methyl-2-oxobutanoic acid + H2O (R01213, EC 2.3.3.13). Catalysed by 2-isopropylmalate synthase: MQE36_12680.
(2) alpha-Isopropylmalate <=> (2R,3S)-3-Isopropylmalate. alpha-Isopropylmalate <=> 2-Isopropylmaleate + H2O (R03968, EC 4.2.1.33). Catalysed by 3-isopropylmalate/(R)-2-methylmalate dehydratase large subunit: leuC (MQE36_12675); 3-isopropylmalate/(R)-2-methylmalate dehydratase small subunit: leuD (MQE36_12670). Then: (2R,3S)-3-Isopropylmalate <=> 2-Isopropylmaleate + H2O (R04001, EC 4.2.1.33). Catalysed by 3-isopropylmalate/(R)-2-methylmalate dehydratase large subunit: leuC; 3-isopropylmalate/(R)-2-methylmalate dehydratase small subunit: leuD.
(3) (2R,3S)-3-Isopropylmalate => 4-Methyl-2-oxopentanoate. (2R,3S)-3-Isopropylmalate + NAD+ <=> (2S)-2-Isopropyl-3-oxosuccinate + NADH + H+ (R04426, EC 1.1.1.85). Catalysed by 3-isopropylmalate dehydrogenase: leuB (MQE36_12665). Then: 4-Methyl-2-oxopentanoate + CO2 <=> (2S)-2-Isopropyl-3-oxosuccinate (R01652). Non-enzymatic.

[Reaction sequence 3 (genes listed for only part of it)]
(1) Pyruvate => (R)-2-Methylmalate. Reaction R07399. No gene is listed for this step.
(2) (R)-2-Methylmalate => 2-Methylmaleate. (R)-2-Methylmalate <=> 2-Methylmaleate + H2O (R03896, EC 4.2.1.35). Catalysed by 3-isopropylmalate/(R)-2-methylmalate dehydratase large subunit: leuC; 3-isopropylmalate/(R)-2-methylmalate dehydratase small subunit: leuD.
(3) 2-Methylmaleate => D-erythro-3-Methylmalate. 2-Methylmaleate + H2O <=> D-erythro-3-Methylmalate (R03898, EC 4.2.1.35). Catalysed by 3-isopropylmalate/(R)-2-methylmalate dehydratase large subunit: leuC; 3-isopropylmalate/(R)-2-methylmalate dehydratase small subunit: leuD.
(4) D-erythro-3-Methylmalate => 2-Oxobutanoate. 2-Oxobutanoate + CO2 + NADH + H+ <=> D-erythro-3-Methylmalate + NAD+ (R00994, EC 1.1.1.85). Catalysed by 3-isopropylmalate dehydrogenase: leuB.

[Further reactions]
- L-Threonine => 2-Oxobutanoate. L-Threonine <=> 2-Oxobutanoate + Ammonia (R00996, EC 4.3.1.19). Catalysed by threonine dehydratase: ilvA (MQE36_14330).
- 3-Methyl-2-oxobutanoic acid => L-Valine. L-Valine + H2O + NAD+ <=> 3-Methyl-2-oxobutanoic acid + Ammonia + NADH + H+ (R01434, EC 1.4.1.9). Catalysed by leucine dehydrogenase: MQE36_00625.
- (S)-3-Methyl-2-oxopentanoic acid => L-Isoleucine. L-Isoleucine + NAD+ + H2O <=> (S)-3-Methyl-2-oxopentanoic acid + Ammonia + NADH + H+ (R02196, EC 1.4.1.9). Catalysed by leucine dehydrogenase: MQE36_00625.
- L-Leucine <=> 4-Methyl-2-oxopentanoate. L-Leucine + H2O + NAD+ <=> 4-Methyl-2-oxopentanoate + Ammonia + NADH + H+ (R01088, EC 1.4.1.9). Catalysed by leucine dehydrogenase: MQE36_00625.
- L-Leucine <=> 4-Methyl-2-oxopentanoate. L-Leucine + 2-Oxoglutarate <=> 4-Methyl-2-oxopentanoate + L-Glutamate (R01090, EC 2.6.1.42). Catalysed by branched-chain amino acid aminotransferase: MQE36_09770, MQE36_11860.

The pathway described above: Valine, leucine and isoleucine biosynthesis - Zhouia spongiae
KEGG pathway zsp00290
Class: Metabolism > Amino acid metabolism

[Modules complete in this genome]
- Valine/isoleucine biosynthesis, pyruvate => valine / 2-oxobutanoate => isoleucine (M00019)
- Isoleucine biosynthesis, threonine => 2-oxobutanoate => isoleucine (M00570)
- Leucine biosynthesis, 2-oxoisovalerate => 2-oxoisocaproate (M00432)
